L-asparagine biosynthesis in Frieseomelitta varia

Class: Amino-acid biosynthesis. Proteins placed by automatic annotation (unreviewed entries).

Sub-pathway: L-asparagine from L-aspartate (L-Gln route)
Step 1 of 1: asparagine synthase (glutamine-hydrolyzing) (EC 6.3.5.4). Genes: E2986_09309 (A0A833VJ22)
  L-aspartate + L-glutamine + ATP + H2O = L-asparagine + L-glutamate + AMP + diphosphate + H(+) [RHEA:12228]
